One subsystem of Path2Models BMID000000141970, a genome-scale metabolic model of Cryptosporidium hominis TU502: 12 reactions and 6 genes.
The model assigns no subsystems; reactions are grouped by the KEGG pathway of their KEGG reaction, so a group may be only a fragment of its pathway. Arrows are two-way because the pipeline did not curate directions.

1. L-Glutamate:ammonia ligase (ADP-forming), EC 6.3.1.2
   H(+) + L-glutamine zwitterion + ADP + phosphate <=> NH4(+) + ATP + L-glutamate  (intracellular)
   Genes: Chro.60524 [Chro_60524] or MetaCyc_CHRO_60524_MONOMER
   KEGG R00253

2. L-glutamine:D-fructose-6-phosphate isomerase (deaminating), EC 2.6.1.16
   L-glutamine zwitterion + beta-D-fructofuranose 6-phosphate(2-) <=> 2-ammonio-2-deoxy-D-glucopyranose 6-phosphate(1-) + L-glutamate  (intracellular)
   Genes: Chro.10420 [Chro_10420] or MetaCyc_CHRO_10420_MONOMER
   KEGG R00768

3. L-Glutamine amidohydrolase, EC 1.4.1.13, 1.4.7.1, 3.5.1.2, 3.5.1.38, 4.3.3.6, 6.3.5.4, 6.3.5.5
   H2O + L-glutamine zwitterion <=> NH4(+) + L-glutamate  (intracellular)
   Genes: Chro.60524 [Chro_60524]
   KEGG R00256

4. L-aspartate:L-glutamine amido-ligase (AMP-forming), EC 6.3.5.4
   H2O + ATP + L-glutamine zwitterion + L-aspartate(1-) <=> H(+) + diphosphate(3-) + AMP + L-asparagine zwitterion + L-glutamate  (intracellular)
   Genes: Chro.50501 [Chro_50501]
   KEGG R00578

5. L-aspartate:ammonia ligase (AMP-forming), EC 6.3.1.1, 6.3.5.4
   H(+) + diphosphate(3-) + AMP + L-asparagine zwitterion <=> NH4(+) + ATP + L-aspartate(1-)  (intracellular)
   Genes: Chro.50501 [Chro_50501] or MetaCyc_CHRO_30020_MONOMER
   KEGG R00483

6. L-Asparagine amidohydrolase, EC 3.5.1.1, 3.5.1.38, 3.5.5.4
   NH4(+) + L-aspartate(1-) <=> L-asparagine zwitterion + H2O  (intracellular)
   Genes: Chro.50501 [Chro_50501]
   KEGG R00485

7. IMP:L-aspartate ligase (GDP-forming), EC 6.3.4.4
   H(+) + IMP(2-) + L-aspartate(1-) + GTP <=> 2 H(+) + GDP(2-) + N(6)-(1,2-dicarboxylatoethyl)-AMP(4-) + phosphate  (intracellular)
   KEGG R01135

8. N6-(1,2-dicarboxyethyl)AMP AMP-lyase (fumarate-forming), EC 4.3.2.2
   AMP + fumarate(2-) <=> N(6)-(1,2-dicarboxylatoethyl)-AMP(4-)  (intracellular)
   KEGG R01083

9. carbamoyl-phosphate:L-aspartate carbamoyltransferase, EC 2.1.3.2
   H(+) + N-carbamoyl-L-aspartate(2-) + phosphate <=> carbamoyl phosphate(2-) + L-aspartate(1-)  (intracellular)
   KEGG R01397

10. hydrogen-carbonate:L-glutamine amido-ligase (ADP-forming, carbamate-phosphorylating), EC 6.3.5.5
   H2O + 2 ATP + L-glutamine zwitterion + bicarbonate <=> 2 H(+) + carbamoyl phosphate(2-) + 2 ADP + L-glutamate + phosphate  (intracellular)
   KEGG R00575

11. 5-phosphoribosylamine:diphosphate phospho-alpha-D-ribosyltransferase (glutamate-amidating), EC 2.4.2.14
   H2O + L-glutamine zwitterion + 5-phosphoribosyl diphosphate <=> diphosphate(3-) + 5-phosphonato-D-ribosylaminium(1-) + L-glutamate  (intracellular)
   Genes: MetaCyc_CHRO_10420_MONOMER
   KEGG R01072

12. L-Glutamate:NADP+ oxidoreductase (deaminating), EC 1.4.1.13, 1.4.1.2, 1.4.1.3, 1.4.1.4
   H2O + NADP(+) + L-glutamate <=> H(+) + NH4(+) + 2-oxoglutarate + NADPH  (intracellular)
   KEGG R00248

Subsystem: Alanine, aspartate and glutamate metabolism